L-leucine biosynthesis in Mycobacterium lacus

Class: Amino-acid biosynthesis. Proteins placed by automatic annotation (unreviewed entries).

Sub-pathway: L-leucine from 3-methyl-2-oxobutanoate
Step 1 of 4: 2-isopropylmalate synthase (EC 2.3.3.13). Genes: leuA (MLAC_45650, A0A7I7NTY0)
  3-methyl-2-oxobutanoate + acetyl-CoA + H2O = (2S)-2-isopropylmalate + CoA + H(+) [RHEA:21524]
Step 2 of 4: 3-isopropylmalate dehydratase (EC 4.2.1.33). Genes: leuD (MLAC_29200, A0A7I7NLT2), leuC (MLAC_29210, A0A7I7NQ36)
  (2R,3S)-3-isopropylmalate = (2S)-2-isopropylmalate [RHEA:32287]
Step 3 of 4: 3-isopropylmalate dehydrogenase (EC 1.1.1.85). Genes: leuB (MLAC_29270, A0A1X1YQE5)
  (2R,3S)-3-isopropylmalate + NAD(+) = 4-methyl-2-oxopentanoate + CO2 + NADH [RHEA:32271]
Step 4 of 4: branched-chain-amino-acid transaminase (EC 2.6.1.42). Genes: ilvE (MLAC_22190, A0A1X1XYG8)
  L-isoleucine + 2-oxoglutarate = (S)-3-methyl-2-oxopentanoate + L-glutamate [RHEA:24801]
  L-leucine + 2-oxoglutarate = 4-methyl-2-oxopentanoate + L-glutamate [RHEA:18321]
  L-valine + 2-oxoglutarate = 3-methyl-2-oxobutanoate + L-glutamate [RHEA:24813]
